Pyrimidine metabolism - Apis cerana (Asiatic honeybee)
KEGG pathway acer00240
Organism: Apis cerana (Asiatic honeybee) (Eukaryotes > Animals > Insects > Hymenoptera)
The steps and any description are KEGG's general ones. This genome's genes are matched to them by orthology.
Class: Metabolism > Nucleotide metabolism

[Pyrimidine degradation, uracil => beta-alanine, thymine => 3-aminoisobutanoate (module M00046, complete in this genome)]
1) Uracil <=> 5,6-Dihydrouracil. 5,6-Dihydrouracil + NADP+ <=> Uracil + NADPH + H+ (R00978, EC 1.3.1.2). Catalysed by dihydropyrimidine dehydrogenase (NADP+): su(r) (107999506).
2) 5,6-Dihydrouracil <=> 3-Ureidopropionate. 5,6-Dihydrouracil + H2O <=> 3-Ureidopropionate (R02269, EC 3.5.2.2). Catalysed by dihydropyrimidinase: CRMP (107996779).
3) 3-Ureidopropionate => beta-Alanine. 3-Ureidopropionate + H2O <=> beta-Alanine + CO2 + Ammonia (R00905, EC 3.5.1.6). Catalysed by beta-ureidopropionase: pyd3 (108003748).
4) New starting compound: Thymine <=> (R)-5,6-Dihydrothymine. (R)-5,6-Dihydrothymine + NADP+ <=> Thymine + NADPH + H+ (R01415, EC 1.3.1.2). Catalysed by dihydropyrimidine dehydrogenase (NADP+): su(r).
5) (R)-5,6-Dihydrothymine <=> (R)-3-Ureidoisobutyrate. (R)-5,6-Dihydrothymine + H2O <=> (R)-3-Ureidoisobutyrate (R03055, EC 3.5.2.2). Catalysed by dihydropyrimidinase: CRMP.
6) (R)-3-Ureidoisobutyrate => (R)-3-Amino-2-methylpropanoate. (R)-3-Ureidoisobutyrate + H2O <=> (R)-3-Amino-2-methylpropanoate + CO2 + Ammonia (R04666, EC 3.5.1.6). Catalysed by beta-ureidopropionase: pyd3.

[Pyrimidine ribonucleotide biosynthesis, UMP => UDP/UTP,CDP/CTP (module M00052, complete in this genome)]
1) UMP <=> UDP. ATP + UMP <=> ADP + UDP (R00158, EC 2.7.4.14). Catalysed by UMP-CMP kinase: Dak1 (108001048).
2) UDP <=> UTP. ATP + UDP <=> ADP + UTP (R00156, EC 2.7.4.6). Catalysed by nucleoside-diphosphate kinase: 107995391, nmdyn-D7 (107995696), awd (107997165).
3) UTP => CTP. ATP + UTP + Ammonia <=> ADP + Orthophosphate + CTP (R00571, EC 6.3.4.2). Catalysed by CTP synthase: Ctps (107997124). Alternatively: ATP + UTP + L-Glutamine + H2O <=> ADP + Orthophosphate + CTP + L-Glutamate (R00573, EC 6.3.4.2). Catalysed by CTP synthase: Ctps.
4) CTP <=> CDP. ATP + CDP <=> ADP + CTP (R00570, EC 2.7.4.6). Catalysed by nucleoside-diphosphate kinase: 107995391, nmdyn-D7, awd.

[Deoxyribonucleotide biosynthesis, ADP/GDP/CDP/UDP => dATP/dGTP/dCTP/dUTP (module M00053, complete in this genome)]
1) ADP => dADP. dADP + Thioredoxin disulfide + H2O <=> Thioredoxin + ADP (R02017, EC 1.17.4.1). Catalysed by ribonucleoside-diphosphate reductase subunit M1: RnrL (108001477); ribonucleoside-diphosphate reductase subunit M2: RnrS (107993346).
2) dADP => dATP. ATP + dADP <=> ADP + dATP (R01137, EC 2.7.4.6). Catalysed by nucleoside-diphosphate kinase: 107995391, nmdyn-D7, awd.
3) New starting compound: GDP => dGDP. dGDP + Thioredoxin disulfide + H2O <=> GDP + Thioredoxin (R02019, EC 1.17.4.1). Catalysed by ribonucleoside-diphosphate reductase subunit M1: RnrL; ribonucleoside-diphosphate reductase subunit M2: RnrS.
4) dGDP => dGTP. ATP + dGDP <=> ADP + dGTP (R01857, EC 2.7.4.6). Catalysed by nucleoside-diphosphate kinase: 107995391, nmdyn-D7, awd.
5) New starting compound: CDP => dCDP. dCDP + Thioredoxin disulfide + H2O <=> Thioredoxin + CDP (R02024, EC 1.17.4.1). Catalysed by ribonucleoside-diphosphate reductase subunit M1: RnrL; ribonucleoside-diphosphate reductase subunit M2: RnrS.
6) dCDP <=> dCTP. ATP + dCDP <=> ADP + dCTP (R02326, EC 2.7.4.6). Catalysed by nucleoside-diphosphate kinase: 107995391, nmdyn-D7, awd.
7) New starting compound: UDP => dUDP. dUDP + Thioredoxin disulfide + H2O <=> Thioredoxin + UDP (R02018, EC 1.17.4.1). Catalysed by ribonucleoside-diphosphate reductase subunit M1: RnrL; ribonucleoside-diphosphate reductase subunit M2: RnrS.
8) dUDP <=> dUTP. ATP + dUDP <=> ADP + dUTP (R02331, EC 2.7.4.6). Catalysed by nucleoside-diphosphate kinase: 107995391, nmdyn-D7, awd.

[De novo pyrimidine biosynthesis, glutamine (+ PRPP) => UMP (module M00051, partly present)]
1) L-Glutamine => Carbamoyl phosphate. 2 ATP + L-Glutamine + HCO3- + H2O <=> 2 ADP + Orthophosphate + L-Glutamate + Carbamoyl phosphate (R00575, EC 6.3.5.5). Catalysed by carbamoyl-phosphate synthase / aspartate carbamoyltransferase / dihydroorotase: rudimentary (108002626).
2) Carbamoyl phosphate => N-Carbamoyl-L-aspartate. Carbamoyl phosphate + L-Aspartate <=> Orthophosphate + N-Carbamoyl-L-aspartate (R01397, EC 2.1.3.2). Catalysed by carbamoyl-phosphate synthase / aspartate carbamoyltransferase / dihydroorotase: rudimentary.
3) N-Carbamoyl-L-aspartate <=> (S)-Dihydroorotate. (S)-Dihydroorotate + H2O <=> N-Carbamoyl-L-aspartate (R01993, EC 3.5.2.3). Catalysed by carbamoyl-phosphate synthase / aspartate carbamoyltransferase / dihydroorotase: rudimentary.
4) (S)-Dihydroorotate <=> Orotate. (S)-Dihydroorotate + Quinone <=> Orotate + Hydroquinone (R01868, EC 1.3.5.2). Catalysed by dihydroorotate dehydrogenase: Dhod (108002295).
5) Orotate + 5-Phospho-alpha-D-ribose 1-diphosphate <=> Orotidine 5'-phosphate. Orotidine 5'-phosphate + Diphosphate <=> Orotate + 5-Phospho-alpha-D-ribose 1-diphosphate (R01870, EC 2.4.2.10). Catalysed by uridine monophosphate synthetase: r-l (107998702).
6) Orotidine 5'-phosphate => UMP. Orotidine 5'-phosphate <=> UMP + CO2 (R00965, EC 4.1.1.23). Catalysed by uridine monophosphate synthetase: r-l.

[Pyrimidine deoxyribonucleotide biosynthesis, UDP => dTTP (module M00938, partly present)]
1) UDP => dUDP. Reaction R02018 (RnrL, RnrS), as in step 7 of module M00053.
2) dUDP <=> dUTP. Reaction R02331 (107995391, nmdyn-D7, awd), as in step 8 of module M00053.
3) dUTP => dUMP. Reaction R02100. No gene is listed for this step.
4) dUMP => dTMP. dUMP + 5,10-Methylenetetrahydrofolate <=> Dihydrofolate + dTMP (R02101, EC 2.1.1.45). Catalysed by thymidylate synthase: Ts (107997204).
5) dTMP => dTDP. ATP + dTMP <=> ADP + dTDP (R02094, EC 2.7.4.9). Catalysed by dTMP kinase: 107997038.
6) dTDP <=> dTTP. ATP + dTDP <=> ADP + dTTP (R02093, EC 2.7.4.6). Catalysed by nucleoside-diphosphate kinase: 107995391, nmdyn-D7, awd.

[Further reactions]
* UMP => Uridine. UMP + H2O <=> Uridine + Orthophosphate (R00963, EC 3.1.3.5). Catalysed by 5'-nucleotidase: Nt5b (107993438); 5'-nucleotidase: 108001036, 107993043.
* Uridine => UMP. ATP + Uridine <=> ADP + UMP (R00964, EC 2.7.1.48). Catalysed by uridine kinase: 107995726, Uck (107997053).
* Uracil <=> Pseudouridine 5'-phosphate. Uracil + D-Ribose 5-phosphate <=> Pseudouridine 5'-phosphate + H2O (R01055, EC 4.2.1.70). Catalysed by pseudouridylate synthase / pseudouridine kinase: 107993093.
* Uridine => UMP. UTP + Uridine <=> UDP + UMP (R00967). Catalysed by uridine kinase: 107995726, Uck.
* Uridine => UMP. GTP + Uridine <=> GDP + UMP (R00968, EC 2.7.1.48). Catalysed by uridine kinase: 107995726, Uck.
* Uridine => UMP. ITP + Uridine <=> IDP + UMP (R00970). Catalysed by uridine kinase: 107995726, Uck.
* Uridine <=> Uracil. Uridine + Orthophosphate <=> Uracil + alpha-D-Ribose 1-phosphate (R01876, EC 2.4.2.3). Catalysed by uridine phosphorylase: 107993197.
* Uridine => UMP. dGTP + Uridine <=> dGDP + UMP (R01880). Catalysed by uridine kinase: 107995726, Uck.
* Uridine => UMP. dTTP + Uridine <=> dTDP + UMP (R02097). Catalysed by uridine kinase: 107995726, Uck.
* Uridine => UMP. dCTP + Uridine <=> dCDP + UMP (R02327). Catalysed by uridine kinase: 107995726, Uck.
* Uridine => UMP. dUTP + Uridine <=> dUDP + UMP (R02332). Catalysed by uridine kinase: 107995726, Uck.
* UDP => UMP. UDP + H2O <=> UMP + Orthophosphate (R00155, EC 3.6.1.6). Catalysed by ectonucleoside triphosphate diphosphohydrolase 5/6: 108001951; soluble calcium-activated nucleotidase 1: 108002375.
* dUMP => dUDP. ATP + dUMP <=> ADP + dUDP (R02098, EC 2.7.4.9). Catalysed by dTMP kinase: 107997038.
* dUMP => Deoxyuridine. dUMP + H2O <=> Deoxyuridine + Orthophosphate (R02102, EC 3.1.3.5). Catalysed by 5'-nucleotidase: Nt5b; 5'-nucleotidase: 108001036, 107993043.
* Deoxyuridine => dUMP. ATP + Deoxyuridine <=> ADP + dUMP (R02099, EC 2.7.1.145). Catalysed by deoxynucleoside kinase: dnk (107998280).
* Deoxyuridine <=> Uracil. Deoxyuridine + Orthophosphate <=> Uracil + 2-Deoxy-D-ribose 1-phosphate (R02484, EC 2.4.2.3). Catalysed by uridine phosphorylase: 107993197.
* dTMP => Thymidine. dTMP + H2O <=> Thymidine + Orthophosphate (R01569, EC 3.1.3.5). Catalysed by 5'-nucleotidase: Nt5b; 5'-nucleotidase: 108001036, 107993043.
* Thymidine => dTMP. ATP + Thymidine <=> ADP + dTMP (R01567, EC 2.7.1.145). Catalysed by deoxynucleoside kinase: dnk.
* Cytidine => CMP. ATP + Cytidine <=> ADP + CMP (R00513, EC 2.7.1.48). Catalysed by uridine kinase: 107995726, Uck.
* CMP => Cytidine. CMP + H2O <=> Cytidine + Orthophosphate (R00511, EC 3.1.3.5, 3.1.3.91). Catalysed by 5'-nucleotidase: Nt5b; 5'-nucleotidase: 108001036, 107993043; 7-methylguanosine nucleotidase: cN-IIIB (108001417).
* Cytidine => CMP. UTP + Cytidine <=> UDP + CMP (R00516). Catalysed by uridine kinase: 107995726, Uck.
* CMP <=> CDP. ATP + CMP <=> ADP + CDP (R00512, EC 2.7.4.14). Catalysed by UMP-CMP kinase: Dak1.
* dCMP => dUMP. dCMP + H2O <=> dUMP + Ammonia (R01663, EC 3.5.4.12). Catalysed by dCMP deaminase: 107993770.
* dCMP => Deoxycytidine. dCMP + H2O <=> Deoxycytidine + Orthophosphate (R01664, EC 3.1.3.5). Catalysed by 5'-nucleotidase: Nt5b; 5'-nucleotidase: 108001036, 107993043.
* Deoxycytidine => dCMP. ATP + Deoxycytidine <=> ADP + dCMP (R01666, EC 2.7.1.145). Catalysed by deoxynucleoside kinase: dnk.
* dCMP <=> dCDP. ATP + dCMP <=> ADP + dCDP (R01665, EC 2.7.4.14). Catalysed by UMP-CMP kinase: Dak1.
* 2'-Deoxy-5-hydroxymethylcytidine-5'-diphosphate => 2'-Deoxy-5-hydroxymethylcytidine-5'-triphosphate. 2'-Deoxy-5-hydroxymethylcytidine-5'-diphosphate + ATP <=> 2'-Deoxy-5-hydroxymethylcytidine-5'-triphosphate + ADP (R00139, EC 2.7.4.6). Catalysed by nucleoside-diphosphate kinase: 107995391, nmdyn-D7, awd.
* Deoxycytidine => Deoxyuridine. Deoxycytidine + H2O <=> Deoxyuridine + Ammonia (R02485, EC 3.5.4.5). Catalysed by cytidine deaminase: 107995866.
* Cytidine => CMP. GTP + Cytidine <=> GDP + CMP (R00517, EC 2.7.1.48). Catalysed by uridine kinase: 107995726, Uck.
* Cytidine => CMP. dATP + Cytidine <=> dADP + CMP (R01548). Catalysed by uridine kinase: 107995726, Uck.
* Cytidine => Uridine. Cytidine + H2O <=> Uridine + Ammonia (R01878, EC 3.5.4.5). Catalysed by cytidine deaminase: 107995866.
* Cytidine => CMP. dGTP + Cytidine <=> dGDP + CMP (R02091). Catalysed by uridine kinase: 107995726, Uck.
* Cytidine => CMP. dCTP + Cytidine <=> dCDP + CMP (R02371). Catalysed by uridine kinase: 107995726, Uck.
* Cytidine => CMP. dUTP + Cytidine <=> dUDP + CMP (R02372). Catalysed by uridine kinase: 107995726, Uck.
* P1,P4-Bis(5'-uridyl) tetraphosphate => UTP. P1,P4-Bis(5'-uridyl) tetraphosphate + H2O <=> UTP + UMP (R00969, EC 3.6.1.17). Catalysed by bis(5'-nucleosidyl)-tetraphosphatase: Apf (108003652).
* Pseudouridine => Pseudouridine 5'-phosphate. ATP + Pseudouridine <=> ADP + Pseudouridine 5'-phosphate (R03315, EC 2.7.1.83). Catalysed by pseudouridylate synthase / pseudouridine kinase: 107993093.

[Modules complete in this genome]
* Pyrimidine degradation, uracil => beta-alanine, thymine => 3-aminoisobutanoate (M00046)
* Pyrimidine ribonucleotide biosynthesis, UMP => UDP/UTP,CDP/CTP (M00052)
* Deoxyribonucleotide biosynthesis, ADP/GDP/CDP/UDP => dATP/dGTP/dCTP/dUTP (M00053)
